Organism: Tsuneonella aeria. Proteins placed by automatic annotation (unreviewed entries).

Sub-pathway: 5-phospho-alpha-D-ribose 1-diphosphate from D-ribose 5-phosphate (route I)
Step 1 of 1: ribose-phosphate diphosphokinase (EC 2.7.6.1). Genes: prs (GRI40_08195, A0A6I4TGD3)
  D-ribose 5-phosphate + ATP = 5-phospho-alpha-D-ribose 1-diphosphate + AMP + H(+) [RHEA:15609]

Pathway: 5-phospho-alpha-D-ribose 1-diphosphate biosynthesis (metabolic intermediate biosynthesis) in Tsuneonella aeria.
